# Pentose and glucuronate interconversions - Vibrio ostreae
KEGG pathway vos00040
Organism: Vibrio ostreae (Prokaryotes > Bacteria > other Gammaproteobacteria > Vibrio)
Derived from the reference map by orthology, which does not show that the pathway is active here.
Only part of this genome's gene assignments is listed here.
Class: Metabolism > Carbohydrate metabolism

## Reactions
- UDP-glucose <=> UDP-glucuronate. UDP-glucose + H2O + 2 NAD+ <=> UDP-glucuronate + 2 NADH + 2 H+ (R00286, EC 1.1.1.22). Catalysed by UDPglucose 6-dehydrogenase: KNV97_17915.
- D-Xylulose <=> D-Xylulose 5-phosphate. ATP + D-Xylulose <=> ADP + D-Xylulose 5-phosphate (R01639, EC 2.7.1.17). Catalysed by xylulokinase: xylB (KNV97_02580), xylB (KNV97_09950).
- D-Glucose 1-phosphate => UDP-glucose. UTP + D-Glucose 1-phosphate <=> Diphosphate + UDP-glucose (R00289, EC 2.7.7.9). Catalysed by UTP--glucose-1-phosphate uridylyltransferase: galU (KNV97_17045).
- D-Glucuronate <=> D-Fructuronate (R01482, EC 5.3.1.12). Catalysed by glucuronate isomerase: uxaC (KNV97_00735), uxaC (KNV97_02640).
- D-Mannonate <=> 2-Dehydro-3-deoxy-D-gluconate. D-Mannonate <=> 2-Dehydro-3-deoxy-D-gluconate + H2O (R05606, EC 4.2.1.8). Catalysed by mannonate dehydratase: uxuA (KNV97_02605).
- D-Galacturonate <=> D-Tagaturonate (R01983, EC 5.3.1.12). Catalysed by glucuronate isomerase: uxaC.
- D-Xylose <=> D-Xylulose (R01432, EC 5.3.1.5). Catalysed by xylose isomerase: xylA (KNV97_09965).
- Pectate => 4-(4-Deoxy-alpha-D-gluc-4-enuronosyl)-D-galacturonate. Pectate <=> 4-(4-Deoxy-alpha-D-gluc-4-enuronosyl)-D-galacturonate + Pectate (R02361, EC 4.2.2.9). Catalysed by pectate disaccharide-lyase: KNV97_03645.
- 4-(4-Deoxy-alpha-D-gluc-4-enuronosyl)-D-galacturonate => 5-Dehydro-4-deoxy-D-glucuronate. 4-(4-Deoxy-alpha-D-gluc-4-enuronosyl)-D-galacturonate <=> 2 5-Dehydro-4-deoxy-D-glucuronate (R04382, EC 4.2.2.6). Catalysed by oligogalacturonide lyase: KNV97_03690.
- Digalacturonate => 4-Deoxy-L-threo-hex-4-enopyranuronate. Digalacturonate <=> 4-Deoxy-L-threo-hex-4-enopyranuronate + D-Galacturonate (R13198, EC 4.2.2.6). Catalysed by oligogalacturonide lyase: KNV97_03690.
- 2-Dehydro-3-deoxy-D-gluconate <=> (4S)-4,6-Dihydroxy-2,5-dioxohexanoate. 2-Dehydro-3-deoxy-D-gluconate + NAD+ <=> (4S)-4,6-Dihydroxy-2,5-dioxohexanoate + NADH + H+ (R01542, EC 1.1.1.127). Catalysed by 2-dehydro-3-deoxy-D-gluconate 5-dehydrogenase: kduD (KNV97_03600).
- L-Arabinose <=> L-Ribulose (R01761, EC 5.3.1.4). Catalysed by L-arabinose isomerase: araA (KNV97_19120).
- L-Ribulose 5-phosphate <=> D-Xylulose 5-phosphate (R05850, EC 5.1.3.4). Catalysed by L-ribulose-5-phosphate 4-epimerase: KNV97_19115.
